A KEGG organism pathway
Organism: Melittangium boletus (Prokaryotes > Bacteria > Myxococcota > Melittangium)
Genes are placed on KEGG's reference pathway by orthology. The organism may not use every step.
Only part of this genome's gene assignments is listed here.

Genes:
MEBOL_006720: polyphosphate kinase [K00937; EC 2.7.4.1]
MEBOL_001169: polyribonucleotide nucleotidyltransferase [K00962; EC 2.7.7.8]
MEBOL_000773: poly(A) polymerase [K00970; EC 2.7.7.19]
MEBOL_007902: phosphopyruvate hydratase [K01689; EC 4.2.1.11]
MEBOL_005221: ATP-dependent DNA helicase RecQ [K03654; EC 5.6.2.4]
MEBOL_007360: ATP-dependent DNA helicase RecQ family [K03654; EC 5.6.2.4]
MEBOL_000387: molecular chaperone DnaK [K04043]
MEBOL_005877: molecular chaperone GroEL [K04077; EC 5.6.1.7]
MEBOL_007915: molecular chaperone GroEL [K04077; EC 5.6.1.7]
MEBOL_001531: cold-shock protein CspA [K05592; EC 5.6.2.7]
MEBOL_006089: heavy metal transporter [K05592; EC 5.6.2.7]
MEBOL_006326: hypothetical protein [K08300; EC 3.1.26.12]
MEBOL_005264: ATP-dependent RNA helicase RhlE [K11927; EC 5.6.2.7]
MEBOL_005543: ATP-dependent RNA helicase RhlE [K11927; EC 5.6.2.7]
MEBOL_007658: ATP-dependent RNA helicase RhlE [K11927; EC 5.6.2.7]
MEBOL_006199: 3'-to-5' exoribonuclease RNase R [K12573; EC 3.1.13.1]
MEBOL_006210: 3'-to-5' exoribonuclease RNase R [K12573; EC 3.1.13.1]

This pathway is RNA degradation - Melittangium boletus.
KEGG pathway mbd03018
Class: Genetic Information Processing > Folding, sorting and degradation
